A KEGG organism pathway
Organism: Simkania negevensis (Prokaryotes > Bacteria > Chlamydiota > Simkania)
Genes are placed on KEGG's reference pathway by orthology. The organism may not use every step.

Interactions and regulation (reference wiring, genes placed by orthology):
- Key: -> activation, -| inhibition, => induced expression, =| repressed expression, --- binding, -+- dissociation, ..> indirect effect, -/- lost interaction, ... state change.
- Lipopolysaccharide is linked to the complex of rfbE + rfbD (relation type not given)
- Spermidine/Putrescine is linked to the complex of potA + potB + potI + SNE_A08300 [potD] (relation type not given)
- Lipoprotein is linked to the complex of lolD + SNE_A09460 [lolC_E_F] (relation type not given)
- Lipopolysaccharide is linked to the complex of SNE_A07330 [lptG] + SNE_A07340 [lptF] (relation type not given)
- Betaine/Choline/L-Proline is linked to the complex of opuBA + opuCB + opuCC (relation type not given)
- L-Valine/L-Leucine/L-Isoleucine is linked to SNE_A03440 [livM] (relation type not given)
- Oligopeptide is linked to the complex of ykfD + dppD + oppC + oppB + oppA-A group (oppA-A, oppA-C, oppA-D, oppA-E, oppA-F, oppA-G) (relation type not given)
- Phospholipid is linked to the complex of mkl + SNE_A10820 [mlaE] + SNE_A10800 [mlaD] (relation type not given)
- Zinc cation is linked to the complex of SNE_A03520 [znuC] + SNE_A03510 [znuB] + SNE_A03530 [znuA] (relation type not given)
- Zinc cation/Manganese/Fe2+ is linked to the complex of mntB + SNE_A05150 [troD] + SNE_A05140 [troC] + SNE_A05120 [troA] (relation type not given)
- Biotin is linked to bioY-A/bioY-B (relation type not given)
- Biotin is linked to bioY-A/bioY-B (relation type not given)
- sn-Glycerol 3-phosphate is linked to ugpB (relation type not given)

Genes:
- SNE_A08300: extracellular solute-binding protein family 1 [K11069]
- potI (SNE_A08310): putrescine transport system permease protein potI [K11070]
- potB (SNE_A08320): spermidine/putrescine transport system permease protein potB [K11071]
- potA (SNE_A08330): spermidine/putrescine import ATP-binding protein PotA [K11072; EC 7.6.2.11]
- opuCC (SNE_A14770): glycine betaine/carnitine/choline-binding protein [K05845]
- opuCB (SNE_A00870): glycine betaine/carnitine/choline transport system permease protein opuCB [K05846]
- opuBA (SNE_A00860): choline transport ATP-binding protein OpuBA [K05847; EC 7.6.2.9]
- SNE_A10800: putative uncharacterized protein [K02067]
- SNE_A10820: putative ABC transporter permease protein RF_0080 [K02066]
- mkl (SNE_A10810): putative ribonucleotide transport ATP-binding protein mkl [K02065]
- ugpB (SNE_A06340): sn-glycerol-3-phosphate-binding periplasmic protein ugpB [K05813]
- SNE_A03440: unknown protein [K01998]
- oppA-A (SNE_A05670): oligopeptide-binding protein oppA [K15580]
- oppA-C (SNE_A10480): oligopeptide-binding protein oppA [K15580]
- oppA-D (SNE_A10490): oligopeptide-binding protein oppA [K15580]
- oppA-E (SNE_A10700): oligopeptide-binding protein oppA [K15580]
- oppA-F (SNE_A10710): oligopeptide-binding protein oppA [K15580]
- oppA-G (SNE_A23170): oligopeptide-binding protein oppA [K15580]
- oppB (SNE_A11630): oligopeptide transport system permease protein oppB [K15581]
- oppC (SNE_A11620): oligopeptide transport system permease protein oppC [K15582]
- dppD (SNE_A11610): dipeptide transport ATP-binding protein DppD [K15583]
- ykfD (SNE_A11600): putative oligopeptide transport ATP-binding protein YkfD [K10823]
- SNE_A03530: putative uncharacterized protein [K09815]
- SNE_A03510: putative metal transport system membrane protein CPn_0543/CP_0209/CPj0543/CpB0565 [K09816]
- SNE_A03520: putative metal transport system ATP-binding protein TM_0124 [K09817; EC 7.2.2.20]
- SNE_A05120: uncharacterized metal-binding lipoprotein TC_0338 [K11707]
- SNE_A05140: putative metal transport system membrane protein CT_069 [K11708]
- SNE_A05150: putative metal transport system membrane protein CT_070 [K11709]
- mntB (SNE_A05130): manganese transport system ATP-binding protein MntB [K11710; EC 7.2.2.5]
- bioY-A (SNE_A03120): putative biotin transporter BioY [K03523]
- bioY-B (SNE_A06440): putative biotin transporter BioY [K03523]
- rfbD (SNE_A22900): O-antigen export system permease protein rfbD [K09690]
- rfbE (SNE_A22890): O-antigen export system ATP-binding protein RfbE [K09691; EC 7.5.2.14]
- SNE_A09460: putative uncharacterized protein [K09808]
- lolD (SNE_A09450): lipoprotein-releasing system ATP-binding protein LolD [K09810; EC 7.6.2.-]
- SNE_A07340: putative permease, YjgP/YjgQ family [K07091]
- SNE_A07330: putative uncharacterized protein [K11720]

The pathway described above: ABC transporters - Simkania negevensis
KEGG pathway sng02010
Class: Environmental Information Processing > Membrane transport
